phaeogem Aureococcus anophagefferens: L-threonine degradation III (to methylglyoxal)
Organism: Aureococcus anophagefferens
3 reactions and 6 genes.

reaction | equation | compartment | EC | gene rule | PMID
THREODEHYD-RXN: L-Threonine:NAD+ oxidoreductase | L-threonine + NAD+ → L-2-amino-3-oxobutanoate + NADH + H+ | cytosol | - | EGB11659 and EGB09026 | -
THREOSPON-RXN: L-2-amino-3-oxobutanoate decarboxylation (spontaneous) | L-2-amino-3-oxobutanoate + H+ → aminoacetone + CO2 | cytosol | - | - | -
AMACETOXID-RXN: Aminoacetone:oxygen oxidoreductase(deaminating)(flavin-containing) | aminoacetone + H2O + dioxygen → methylglyoxal + ammonium + hydrogen peroxide | cytosol | - | (EGB06404) or (EGB07972) or (EGB01822) or (EGB11882) | -

Genes: EGB06404, EGB07972, EGB01822, EGB11882, EGB11659, EGB09026